L-kynurenine degradation in Allosphingosinicella indica

Class: Amino-acid degradation. Proteins placed by automatic annotation (unreviewed entries).

Sub-pathway: L-alanine and anthranilate from L-kynurenine
Step 1 of 1: kynureninase (EC 3.7.1.3). Genes: kynU (SAMN06295910_0620, A0A1X7FZT6)
  3-hydroxy-L-kynurenine + H2O = 3-hydroxyanthranilate + L-alanine + H(+) [RHEA:25143]
  L-kynurenine + H2O = anthranilate + L-alanine + H(+) [RHEA:16813]
